Tetrahydrofolate interconversion in Paenibacillus nanensis

Class: One-carbon metabolism. Proteins placed by automatic annotation (unreviewed entries).

Member: glycine hydroxymethyltransferase (EC 2.1.2.1). Genes: glyA (D3P08_18100, A0A3A1UT74)
  (6R)-5,10-methylene-5,6,7,8-tetrahydrofolate + glycine + H2O = (6S)-5,6,7,8-tetrahydrofolate + L-serine [RHEA:15481]
Member: methylenetetrahydrofolate dehydrogenase (NADP(+)) (EC 1.5.1.5); methenyltetrahydrofolate cyclohydrolase (EC 3.5.4.9). Genes: folD (D3P08_17485, A0A3A1V125)
  (6R)-5,10-methylene-5,6,7,8-tetrahydrofolate + NADP(+) = (6R)-5,10-methenyltetrahydrofolate + NADPH [RHEA:22812]
  (6R)-5,10-methenyltetrahydrofolate + H2O = (6R)-10-formyltetrahydrofolate + H(+) [RHEA:23700]
Member: methenyltetrahydrofolate cyclohydrolase (EC 3.5.4.9); methylenetetrahydrofolate dehydrogenase (NADP(+)) (EC 1.5.1.5). Genes: folD (D3P08_08120, A0A3A1V7H5)
  (6R)-5,10-methenyltetrahydrofolate + H2O = (6R)-10-formyltetrahydrofolate + H(+) [RHEA:23700]
  (6R)-5,10-methylene-5,6,7,8-tetrahydrofolate + NADP(+) = (6R)-5,10-methenyltetrahydrofolate + NADPH [RHEA:22812]
Other members. Genes: D3P08_21960 (A0A3A1UN18)
